Lipoprotein biosynthesis (N-acyl transfer) in Bergeriella denitrificans

Class: Protein modification. Proteins placed by automatic annotation (unreviewed entries).

Member: apolipoprotein N-acyltransferase (EC 2.3.1.269). Genes: lnt (NCTC10295_01409, A0A378UGX6)
  N-terminal S-1,2-diacyl-sn-glyceryl-L-cysteinyl-[lipoprotein] + a glycerophospholipid = N-acyl-S-1,2-diacyl-sn-glyceryl-L-cysteinyl-[lipoprotein] + a 2-acyl-sn-glycero-3-phospholipid + H(+) [RHEA:48228]
